One subsystem of AGORA2 Selenomonas sputigena ATCC 35185, a genome-scale metabolic model of Selenomonas sputigena ATCC 35185, version 2.01: 30 reactions and 16 genes.

reaction | equation | compartment | EC | gene rule | PMID
3-deoxy-D-manno-octulosonic-acid 8-phosphate synthease, reversible | D-Arabinose 5-phosphate + H2O + Phosphoenolpyruvate ⇌ 3-Deoxy-D-manno-octulosonate 8-phosphate + phosphate | cytosol | 2.5.1.55 | SELSPUOL_RS00440 | -
3-deoxy-manno-octulosonate-8-phosphatase | H2O + 3-Deoxy-D-manno-octulosonate 8-phosphate → 3-Deoxy-D-manno-2-octulosonate + phosphate | cytosol | 3.1.3.45 | SELSPUOL_RS00445 | -
3-deoxy-manno-octulosonate cytidylyltransferase | CTP + 3-Deoxy-D-manno-2-octulosonate → CMP-3-deoxy-D-manno-octulosonate + Diphosphate | cytosol | 2.7.7.38 | SELSPUOL_RS00435 | -
3-deoxy-D-manno-octulosonic acid transferase | CMP-3-deoxy-D-manno-octulosonate + KDO-lipid IV(A) ⇌ CMP + H+ + KDO(2)-lipid IV(A) | cytosol | 2.4.99.13 | SELSPUOL_RS00430 | -
Endotoxin Synthesis (lauroyl transferase) | Dodecanoyl-ACP (n-C12:0ACP) + KDO(2)-lipid IV(A) → acyl carrier protein + KDO(2)-lipid IV(A) with laurate | cytosol | 2.3.1.- | SELSPUOL_RS00450 or SELSPUOL_RS01520 | -
Endotoxin Synthesis (myristoyl transferase) | KDO(2)-lipid IV(A) with laurate + Myristoyl-ACP (n-C14:0ACP) → acyl carrier protein + KDO(2)-lipid (A) | cytosol | 2.3.1.- | - | -
heptosyltransferase I (LPS core synthesis) | ADP-L-glycero-D-manno-heptose + KDO(2)-lipid (A) → ADP + H+ + heptosyl-kdo2-lipidA | cytosol | 2.4.1.- | SELSPUOL_RS10020 | -
heptosyltransferase II (LPS core synthesis) | ADP-L-glycero-D-manno-heptose + heptosyl-kdo2-lipidA → ADP + H+ + heptosyl-heptosyl-kdo2-lipidA | cytosol | 2.4.1.- | SELSPUOL_RS08665 or SELSPUOL_RS10015 | -
LPS heptose kinase I (LPS core synthesis) | ATP + heptosyl-heptosyl-kdo2-lipidA → ADP + H+ + phospho-heptosyl-heptosyl-kdo2-lipidA | cytosol | 2.7.1.166 | - | -
heptosyltransferase III (LPS core synthesis) | ADP-L-glycero-D-manno-heptose + phospho-heptosyl-heptosyl-kdo2-lipidA → ADP + H+ + heptosyl-phospho-heptosyl-heptosyl-kdo2-lipidA | cytosol | 2.4.1.- | SELSPUOL_RS12060 | -
LPS heptose kinase II (LPS core synthesis) | ATP + heptosyl-phospho-heptosyl-heptosyl-kdo2-lipidA → ADP + H+ + phospho-heptosyl-phospho-heptosyl-heptosyl-kdo2-lipidA | cytosol | 2.7.1.167 | - | -
3-deoxy-D-manno-octulosonic acid transferase III (LPS core biosynthesis) | CMP-3-deoxy-D-manno-octulosonate + phospho-heptosyl-phospho-heptosyl-heptosyl-kdo2-lipidA → CMP + H+ + kdo-phospho-heptosyl-phospho-heptosyl-heptosyl-kdo2-lipidA | cytosol | 2.4.99.12 | - | -
rhamnosyltransferase I (LPS core biosynthesis) | dTDP-L-rhamnose + kdo-phospho-heptosyl-phospho-heptosyl-heptosyl-kdo2-lipidA → dTDP + H+ + inner core oligosaccharide lipid A (E coli) | cytosol | 2.4.1.- | - | -
glucosyltransferase I (LPS core synthesis) | inner core oligosaccharide lipid A (E coli) + UDPglucose → glucosyl-inner core oligosaccharide lipid A + H+ + UDP | cytosol | 2.4.1.- | - | -
galactosyltransferase I (LPS core synthesis) | glucosyl-inner core oligosaccharide lipid A + UDPglucose → galactosyl-glucosyl-inner core oligosaccharide lipid A + H+ + UDP | cytosol | 2.4.1.- | - | -
glucosyltransferase II (LPS core synthesis) | galactosyl-glucosyl-inner core oligosaccharide lipid A + UDPglucose → glucosyl-galactosyl-glucosyl-inner core oligosaccharide lipid A + H+ + UDP | cytosol | 2.4.1.- | - | -
glucosyltransferase III (LPS core synthesis) | glucosyl-galactosyl-glucosyl-inner core oligosaccharide lipid A + UDPglucose → glucosyl-glucosyl-galactosyl-glucosyl-inner core oligosaccharide lipid A + H+ + UDP | cytosol | 2.4.1.- | - | -
heptosyltransferase IV (LPS core synthesis) | ADP-L-glycero-D-manno-heptose + glucosyl-glucosyl-galactosyl-glucosyl-inner core oligosaccharide lipid A → ADP + core oligosaccharide lipid A + H+ | cytosol | 2.4.1.56 | - | -
3-deoxy-D-manno-octulosonic acid transferase | CMP-3-deoxy-D-manno-octulosonate + 2,3,23-Tetrakis(beta-hydroxymyristoyl)-D-glucosaminyl-1,6-beta-D-glucosamine 1,4-bisphosphate → CMP + H+ + KDO-lipid IV(A) | cytosol | 2.4.99.12 | SELSPUOL_RS00430 | -
sedoheptulose 7-phosphate isomerase (reversible) | Sedoheptulose 7-phosphate ⇌ D-Glycero-D-manno-heptose 7-phosphate | cytosol | 5.3.1.- | - | -
D-glycero-D-manno-heptose 7-phosphate kinase | ATP + D-Glycero-D-manno-heptose 7-phosphate → ADP + D-Glycero-D-manno-heptose 1,7-bisphosphate + H+ | cytosol | 2.7.1.167, 2.7.7.70 | - | -
D-glycero-D-manno-heptose 1,7-bisphosphate phosphatase | D-Glycero-D-manno-heptose 1,7-bisphosphate + H2O → D-Glycero-D-manno-heptose 1-phosphate + phosphate | cytosol | 3.1.3.82, 3.1.3.83 | SELSPUOL_RS10000 | -
D-glycero-D-manno-hepose 1-phosphate adenyltransferase | ATP + D-Glycero-D-manno-heptose 1-phosphate + H+ → ADP-D-glycero-D-manno-heptose + Diphosphate | cytosol | 2.7.1.167, 2.7.7.70 | - | -
ADP-D-glycero-D-manno-heptose epimerase | ADP-D-glycero-D-manno-heptose → ADP-L-glycero-D-manno-heptose | cytosol | 5.1.3.20 | SELSPUOL_RS10005 | -
dTDP-4-dehydrorhamnose reductase, reversible | dTDP-4-dehydro-6-deoxy-L-mannose(2-) + H+ + NADPH ⇌ dTDP-L-rhamnose + NADP+ | cytosol | 1.1.1.133 | SELSPUOL_RS06495 | -
UDP-3-O-acetylglucosamine deacetylase | H2O + UDP-3-O-(3-hydroxytetradecanoyl)-N-acetylglucosamine → Acetate + UDP-3-O-(3-hydroxytetradecanoyl)-D-glucosamine | cytosol | 3.5.1.108 | SELSPUOL_RS00400 | -
UDP-3-O-(3-hydroxymyristoyl)glucosamine acyltransferase | (R)-3-Hydroxytetradecanoyl-[acyl-carrier protein] + UDP-3-O-(3-hydroxytetradecanoyl)-D-glucosamine → acyl carrier protein + H+ + UDP-2,3-bis(3-hydroxytetradecanoyl)glucosamine | cytosol | 2.3.1.191 | SELSPUOL_RS01515 | -
Lipid A disaccaride synthase | 2,3-Bis(3-hydroxytetradecanoyl)-beta-D-glucosaminyl 1-phosphate + UDP-2,3-bis(3-hydroxytetradecanoyl)glucosamine → H+ + Lipid A Disaccharide + UDP | cytosol | 2.4.1.182 | SELSPUOL_RS00420 | -
Tetraacyldisaccharide 4kinase | ATP + Lipid A Disaccharide → ADP + H+ + 2,3,23-Tetrakis(beta-hydroxymyristoyl)-D-glucosaminyl-1,6-beta-D-glucosamine 1,4-bisphosphate | cytosol | 2.7.1.130 | - | -
UDP-sugar hydrolase | H2O + UDP-2,3-bis(3-hydroxytetradecanoyl)glucosamine → 2 H+ + 2,3-Bis(3-hydroxytetradecanoyl)-beta-D-glucosaminyl 1-phosphate + UMP | cytosol | 3.6.1.45 | - | -

Subsystem: Lipopolysaccharide biosynthesis